Inositol phosphate metabolism

Organism: Bos taurus
Source: Reactome R-BTA-1483249; GO: inositol phosphate metabolic process (GO:0043647)

Inferred computationally, by protein orthology, from the curated human pathway; names of forms and residue numbers follow that pathway's proteins.

Part of: Metabolism
Child pathways:
- Synthesis of IPs in the nucleus
- Synthesis of pyrophosphates in the cytosol
- Synthesis of IPs in the ER lumen
- IP3 and IP4 transport between cytosol and nucleus
- Synthesis of IP2, IP, and Ins in the cytosol
- IPs transport between nucleus and cytosol
- IP6 and IP7 transport between cytosol and nucleus
- Synthesis of IP3 and IP4 in the cytosol

References, PMID: 20359876, 20414202, 17943301, 11331907, 16781889

Members (sub-pathways included) (71): A0A3Q1LJT8, A0A3Q1LJY0, A0A3Q1LVV4, A0A3Q1M8P8, A0A3Q1MD64, A0A3Q1MR28, AAAS, F1MHB9, F1MKT3, F1MYF9, IMPA1, IMPA2, INPP1, INPP4A, INPP4B, INPP5B, INPP5J, INPPL1, IP6K1, IP6K2, IPMK, IPPK, ISYNA1, ITPK1, ITPKA, ITPKB, ITPKC, MINPP1, MIOX, NDC1, NUDT11, NUDT3, NUDT4, NUP107, NUP133, NUP153, NUP155, NUP160, NUP188, NUP205, NUP210, NUP214, NUP35, NUP37, NUP42, NUP43, NUP50, NUP54, NUP58, NUP62, NUP85, NUP88, NUP93, NUP98, OCRL, PLCB1, PLCB4, PLCD1, PLCD3, PLCE1, PLCG2, PLCH1, PLCZ1, POM121C, PPIP5K1, PPIP5K2, PTEN, RAE1, RANBP2, SEC13, SEH1L